L-proline biosynthesis in Desertihabitans brevis

Class: Amino-acid biosynthesis. Proteins placed by automatic annotation (unreviewed entries).

Sub-pathway: L-glutamate 5-semialdehyde from L-glutamate
Step 1 of 2: glutamate 5-kinase (EC 2.7.2.11). Genes: proB (DT076_18145, A0A367YQJ0)
  L-glutamate + ATP = L-glutamyl 5-phosphate + ADP [RHEA:14877]
Step 2 of 2: glutamate-5-semialdehyde dehydrogenase (EC 1.2.1.41). Genes: proA (DT076_18055, A0A367YST7)
  L-glutamate 5-semialdehyde + phosphate + NADP(+) = L-glutamyl 5-phosphate + NADPH + H(+) [RHEA:19541]

Sub-pathway: L-proline from L-glutamate 5-semialdehyde
Step 1 of 1: pyrroline-5-carboxylate reductase (EC 1.5.1.2). Genes: proC (DT076_12560, A0A367YVW3)
  L-proline + NAD(+) = (S)-1-pyrroline-5-carboxylate + NADH + 2 H(+) [RHEA:14105]
  L-proline + NADP(+) = (S)-1-pyrroline-5-carboxylate + NADPH + 2 H(+) [RHEA:14109]
